Organism: Populus trichocarpa. Proteins placed by automatic annotation (unreviewed entries).

Member: peptidylprolyl isomerase (EC 5.2.1.8). Genes: POPTR_005G148900 (A0A2K2AH03)
  [protein]-peptidylproline (omega=180) = [protein]-peptidylproline (omega=0) [RHEA:16237]
Other members. Genes: A9P8M0, A9P8X1, A9PAH7, A9PAM3, A9PAR6, A9PB73, A9PBV7, A9PCH2, A9PDI2, A9PDK8, A9PEZ7, A9PF22, A9PGQ1, A9PH63, A9PHG0, POPTR_001G233900 (B9GET8), POPTR_001G309700 (B9GGD5), POPTR_001G216100 (B9GHM1), POPTR_001G453800 (B9GJJ3), POPTR_001G086100 (B9GK97), POPTR_001G100900 (B9GKE6), POPTR_001G010500 (B9GLK0), POPTR_001G012300 (B9GLL5), POPTR_001G026200 (B9GM17), POPTR_002G116500 (B9GNM9), POPTR_002G116600 (B9GNN0), POPTR_002G131200 (B9GP09), POPTR_002G133000 (B9GP24), POPTR_002G009900 (B9GQ09), POPTR_002G160300 (B9GQA0), POPTR_002G242300 (B9GQH7), POPTR_002G248700 (B9GQP1), POPTR_002G037700 (B9GS07), POPTR_002G070500 (B9GTL1), POPTR_002G101800 (B9GV12), POPTR_003G119500 (B9GW44), POPTR_003G058800 (B9GWP2), POPTR_003G187700 (B9GXM0), POPTR_003G215400 (B9GYJ4), POPTR_004G154600 (B9H0Q8), POPTR_004G061800 (B9H2E3), POPTR_004G042700 (B9H2V8), POPTR_004G083900 (B9H3D3), POPTR_005G228100 (B9H4C0), POPTR_005G253400 (B9H5J8), POPTR_005G129700 (B9H698), POPTR_005G144700 (B9H6L5), POPTR_005G225400 (B9H8N4), POPTR_006G202900 (B9H9K5), POPTR_006G194100 (B9HA10), POPTR_006G003000 (B9HC12), POPTR_006G107600 (B9HDH9), POPTR_006G144200 (B9HDL4), POPTR_006G147000 (B9HDX1), POPTR_006G236400 (B9HE20), POPTR_007G118800 (B9HE61), POPTR_007G112600 (B9HEH3), POPTR_007G109300 (B9HEJ8), POPTR_007G032800 (B9HEL6), POPTR_007G031600 (B9HEM7), POPTR_007G093000 (B9HFG4), POPTR_007G126900 (B9HH71), POPTR_008G071000 (B9HHT1), POPTR_008G077100 (B9HHY6), POPTR_008G128600 (B9HJA0), POPTR_008G135200 (B9HJG9), POPTR_008G171600 (B9HKU6), POPTR_008G035700 (B9HLH5), POPTR_008G186100 (B9HLQ4), POPTR_008G054200 (B9HMG4), POPTR_008G057500 (B9HMJ4), POPTR_009G075800 (B9HNB0), POPTR_009G029600 (B9HPI5), POPTR_009G016100 (B9HQ77), POPTR_009G150500 (B9HQK3), POPTR_009G150100 (B9HQK8), POPTR_009G135800 (B9HR50), POPTR_009G120200 (B9HRJ6), POPTR_009G111200 (B9HRS7), POPTR_009G100200 (B9HS21), POPTR_010G185900 (B9HSL2), POPTR_010G206200 (B9HTJ5), POPTR_010G046800 (B9HTS8), POPTR_011G033300 (B9HYS7), POPTR_011G071400 (B9I1H0), POPTR_012G078900 (B9I385), POPTR_012G143100 (B9I476), POPTR_012G042600 (B9I4T7), POPTR_012G015500 (B9I5C4), POPTR_013G048900 (B9I5Q9), POPTR_014G084900 (B9I8K1), POPTR_014G099200 (B9I8Y6), POPTR_014G101100 (B9I903), POPTR_014G102000 (B9I914), POPTR_014G130300 (B9I9S3), POPTR_014G014300 (B9IBP7), POPTR_015G117600 (B9ICJ9), POPTR_015G146500 (B9IDA5), POPTR_015G074200 (B9IEP9), POPTR_016G134000 (B9IGQ8), POPTR_016G139900 (B9IGW3), POPTR_016G003700 (B9IH34), POPTR_016G059700 (B9IIA7), POPTR_016G068700 (B9IIJ8), POPTR_016G069400 (B9IIK9), POPTR_016G069500 (B9IIL0), POPTR_017G053200 (B9IJF8), POPTR_017G089600 (B9IK34), POPTR_018G046700 (B9IKG3), POPTR_018G064300 (B9INB4), POPTR_019G131600 (B9INK2), POPTR_019G093600 (B9IQS6), POPTR_001G162000 (B9MUK5), POPTR_014G040400 (B9MVF3), POPTR_005G058700 (B9MZ93), POPTR_001G400600 (B9N1H6), POPTR_019G100800 (B9N2C6), POPTR_004G140100 (B9N4Z3), POPTR_006G277700 (B9N6C1), POPTR_002G007800 (B9NDM5), POPTR_001G175400 (B9P504), POPTR_001G037200 (B9P575), POPTR_006G202600 (B9P691), POPTR_017G014700 (U5FHE1), POPTR_017G032000 (U5FKD8), POPTR_017G135000 (U5FLQ4), POPTR_016G118400 (U5FR10), POPTR_013G120300 (U5FSJ0), POPTR_012G119000 (U5FXX7), POPTR_010G036600 (U5G3G1), POPTR_006G135700 (U5G7E8), POPTR_007G053200 (U5G822), POPTR_004G233000 (U5GL34), POPTR_002G209700 (U7E333), POPTR_019G010600 (A0A2K1WMT5), POPTR_019G010500 (A0A2K1WMU7), POPTR_019G021800 (A0A2K1WNA5), POPTR_019G029500 (A0A2K1WNM7), POPTR_019G043900 (A0A2K1WPI8), POPTR_019G058300 (A0A2K1WQB7), POPTR_018G018600 (A0A2K1WUF0), POPTR_018G064400 (A0A2K1WWS5), POPTR_018G083600 (A0A2K1WXW1), POPTR_018G090800 (A0A2K1WY95), POPTR_017G041600 (A0A2K1X333), POPTR_017G053500v4 (A0A2K1X3D3), POPTR_017G049800 (A0A2K1X3F0), POPTR_017G049300 (A0A2K1X3F5), POPTR_017G122800 (A0A2K1X6Y9), POPTR_017G148100 (A0A2K1X840), POPTR_016G028300 (A0A2K1X9T9), POPTR_016G058300 (A0A2K1XBE5), POPTR_016G064600 (A0A2K1XBN2), POPTR_016G069600 (A0A2K1XC23), POPTR_016G090400 (A0A2K1XD20), POPTR_015G013000 (A0A2K1XGE5), POPTR_015G031000 (A0A2K1XH92), POPTR_015G071200 (A0A2K1XJB2), POPTR_015G110300 (A0A2K1XLF8), POPTR_014G043200 (A0A2K1XQB5), POPTR_014G055800 (A0A2K1XQY7), POPTR_014G085400 (A0A2K1XSF6), POPTR_014G113300 (A0A2K1XTZ0), POPTR_014G164000 (A0A2K1XWV7), POPTR_013G025200v4 (A0A2K1XZW7), POPTR_013G052500 (A0A2K1Y1B1), POPTR_013G073700 (A0A2K1Y2G6), POPTR_013G073500 (A0A2K1Y2G9), POPTR_013G132300 (A0A2K1Y576), POPTR_013G159000 (A0A2K1Y6A6), POPTR_012G019900 (A0A2K1Y7K4), POPTR_012G076400 (A0A2K1YAE1), POPTR_012G085200 (A0A2K1YAW1), POPTR_012G086900 (A0A2K1YAZ0), POPTR_011G032100 (A0A2K1YF01), POPTR_011G051800 (A0A2K1YFU3), POPTR_011G091100 (A0A2K1YHN3), POPTR_011G094100 (A0A2K1YHT4), POPTR_011G120800 (A0A2K1YJ41), POPTR_010G064700v4 (A0A2K1YPZ1), POPTR_010G103100 (A0A2K1YRU6), POPTR_010G113900 (A0A2K1YSE7), POPTR_010G136500 (A0A2K1YTL8), POPTR_010G170900 (A0A2K1YVI2), POPTR_010G180000v4 (A0A2K1YW30), POPTR_010G202100 (A0A2K1YXB3), POPTR_010G206300 (A0A2K1YXI7), POPTR_010G223600 (A0A2K1YYL0), POPTR_010G226500 (A0A2K1YYR4), POPTR_010G245800 (A0A2K1YZQ7), POPTR_009G016200 (A0A2K1Z185), POPTR_009G023300 (A0A2K1Z1J3), POPTR_009G030400 (A0A2K1Z1Y3), POPTR_009G074000 (A0A2K1Z4B0), POPTR_009G075700 (A0A2K1Z4D9), POPTR_009G089500 (A0A2K1Z556), POPTR_009G165900 (A0A2K1Z8Z5), POPTR_008G038600 (A0A2K1ZBB0), POPTR_008G054300 (A0A2K1ZC96), POPTR_008G071600 (A0A2K1ZD90), POPTR_008G085500 (A0A2K1ZE28), POPTR_008G112900 (A0A2K1ZFJ2), POPTR_008G137700 (A0A2K1ZGU9), POPTR_008G177100 (A0A2K1ZJ12), POPTR_007G011500 (A0A2K1ZMD7), POPTR_007G023700 (A0A2K1ZN56), POPTR_007G033900 (A0A2K1ZNM3), POPTR_007G051000 (A0A2K1ZPK0), POPTR_007G073900v4 (A0A2K1ZQQ0), POPTR_007G097500 (A0A2K1ZS10), POPTR_007G110600 (A0A2K1ZSP3), POPTR_007G111900 (A0A2K1ZSP7), POPTR_007G137300 (A0A2K1ZU10), POPTR_006G085700 (A0A2K1ZZ22), POPTR_006G123500 (A0A2K2A129), POPTR_006G166300 (A0A2K2A3I4), POPTR_006G193600 (A0A2K2A4P4), POPTR_006G198600 (A0A2K2A502), POPTR_006G202700 (A0A2K2A573), POPTR_006G264300 (A0A2K2A8Q2), POPTR_006G280200 (A0A2K2A9I9), POPTR_005G057500 (A0A2K2AC66), POPTR_005G071300 (A0A2K2ACT2), POPTR_005G075400 (A0A2K2AD23), POPTR_005G094800 (A0A2K2AE73), POPTR_005G109900 (A0A2K2AF18), POPTR_005G122100 (A0A2K2AFP6), POPTR_005G127900 (A0A2K2AFZ6), POPTR_005G130700 (A0A2K2AG37), POPTR_005G146400 (A0A2K2AGU9), POPTR_005G189800 (A0A2K2AIW3), POPTR_005G243100 (A0A2K2ALV4), POPTR_004G030600 (A0A2K2AP43), POPTR_004G072800 (A0A2K2AR69), POPTR_004G121200 (A0A2K2ATG5), POPTR_004G122400 (A0A2K2ATI5), POPTR_004G175900 (A0A2K2AW99), POPTR_004G189800 (A0A2K2AWY3), POPTR_004G205000 (A0A2K2AXK7), POPTR_003G073300 (A0A2K2B312), POPTR_003G093100 (A0A2K2B478), POPTR_003G131000 (A0A2K2B6C6), POPTR_003G144800 (A0A2K2B753), POPTR_003G162400 (A0A2K2B813), POPTR_003G184800 (A0A2K2B965), POPTR_003G194800 (A0A2K2B9N7), POPTR_003G214100 (A0A2K2BAI4), POPTR_002G018700 (A0A2K2BC24), POPTR_002G110500 (A0A2K2BH79), POPTR_002G131300 (A0A2K2BI53), POPTR_002G141300 (A0A2K2BIN5), POPTR_002G160200 (A0A2K2BJK6), POPTR_002G160600 (A0A2K2BJM7), POPTR_002G171500 (A0A2K2BK68), POPTR_002G175800 (A0A2K2BKD0), POPTR_002G205400 (A0A2K2BLZ1), POPTR_002G248600 (A0A2K2BP69), POPTR_001G008800 (A0A2K2BQH7), POPTR_001G029600 (A0A2K2BRH4), POPTR_001G067700 (A0A2K2BTH7), POPTR_001G111600v4 (A0A2K2BVX0), POPTR_001G132300 (A0A2K2BX03), POPTR_001G139400 (A0A2K2BXA4), POPTR_001G141200 (A0A2K2BXD6), POPTR_001G216300 (A0A2K2C1J0), POPTR_001G229600 (A0A2K2C263), POPTR_001G235100 (A0A2K2C2K7), POPTR_001G238500 (A0A2K2C2P4), POPTR_001G274900 (A0A2K2C4L9), POPTR_001G272900v4 (A0A2K2C4Z1), POPTR_001G295600 (A0A2K2C5Q9), POPTR_001G303100v4 (A0A2K2C6F3), POPTR_001G357100 (A0A2K2C904), POPTR_001G368600 (A0A2K2C9M0), POPTR_001G401600 (A0A2K2CB88), POPTR_001G309650 (A0A3N7ECZ8), POPTR_003G144700 (A0A3N7EPC6), POPTR_002G021600 (A0A3N7EPF0), POPTR_004G028800 (A0A3N7ERD0), POPTR_004G091900 (A0A3N7EUG8), POPTR_006G210600v4 (A0A3N7F444), POPTR_005G240100 (A0A3N7F708), POPTR_009G109900v4 (A0A3N7FJ39), POPTR_010G079200 (A0A3N7FL11), POPTR_010G058000 (A0A3N7FN18), POPTR_001G239100 (A0A3N7FU85), POPTR_005G149400 (A0A3N7FVX3), POPTR_001G069501 (A0A3N7FWD8), POPTR_012G143500 (A0A3N7FYF0), POPTR_006G104700 (A0A3N7FYI6), POPTR_014G133500 (A0A3N7FYW2), POPTR_016G058901 (A0A3N7G2I4), POPTR_019G021500v4 (A0A3N7G833), POPTR_003G216650 (A0A3N7G878), POPTR_019G126000 (A0A3N7G9K5), POPTR_013G052200 (A0A3N7HEI8), POPTR_003G198600 (A0ACC0RHN5)

Pathway: protein ubiquitination (protein modification) in Populus trichocarpa.
